# RNA processing > pre-RNA splicing > U2-type-intron-specific major spliceosome > U6-snRNP assembly factor (USB1)

Organism: Glycine max
Source: MapMan bin assignment (MapMan store resource 533)

Genes assigned to this bin (1):
- LOC100804441 (U6 snRNA phosphodiesterase)

Identifier: 16.1.1.8
Parent bin: RNA processing > pre-RNA splicing > U2-type-intron-specific major spliceosome
